5-phospho-alpha-D-ribose 1-diphosphate biosynthesis in Stenomitos frigidus ULC18

Class: Metabolic intermediate biosynthesis. Proteins placed by automatic annotation (unreviewed entries).

Sub-pathway: 5-phospho-alpha-D-ribose 1-diphosphate from D-ribose 5-phosphate (route I)
Step 1 of 1: ribose-phosphate diphosphokinase (EC 2.7.6.1). Genes: prs (C7B82_09725, A0A2T1EBF8)
  D-ribose 5-phosphate + ATP = 5-phospho-alpha-D-ribose 1-diphosphate + AMP + H(+) [RHEA:15609]
